A KEGG organism pathway
Organism: Acinetobacter sp. BHS4 (Prokaryotes > Bacteria > other Gammaproteobacteria > Acinetobacter)
Projected from a reference pathway through KEGG orthologs, so not all of it need apply to this organism.

Genes
KIP84_13300: 5-formyltetrahydrofolate cyclo-ligase [K01934; EC 6.3.3.2]
KIP84_16280: dihydrofolate reductase [K00287; EC 1.5.1.3]
KIP84_05735: serine hydroxymethyltransferase [K00600; EC 2.1.2.1]
thyA (KIP84_16275): thymidylate synthase [K00560; EC 2.1.1.45]
metH (KIP84_13635): methionine synthase [K00548; EC 2.1.1.13]

Name of this pathway: Folate transport and metabolism - Acinetobacter sp. BHS4
KEGG pathway acie04981
Class: Organismal Systems > Digestive system
